A KEGG organism pathway
Organism: Paraperibacillus esterisolvens (Prokaryotes > Bacteria > Bacilli > Paraperibacillus)
Genes are placed on KEGG's reference pathway by orthology. The organism may not use every step.
Only part of this genome's gene assignments is listed here.

Reactions
2-Oxo-3-hydroxy-4-phosphobutanoate <=> O-Phospho-4-hydroxy-L-threonine. O-Phospho-4-hydroxy-L-threonine + 2-Oxoglutarate <=> 2-Oxo-3-hydroxy-4-phosphobutanoate + L-Glutamate (R05085, EC 2.6.1.52). Catalysed by phosphoserine aminotransferase: serC (V1501_05050).
D-Ribose 5-phosphate + D-Glyceraldehyde 3-phosphate + L-Glutamine => Pyridoxal phosphate. D-Ribose 5-phosphate + D-Glyceraldehyde 3-phosphate + L-Glutamine <=> Pyridoxal phosphate + L-Glutamate + 3 H2O + Orthophosphate (R10089, EC 4.3.3.6). Catalysed by pyridoxal 5'-phosphate synthase pdxS subunit: pdxS (V1501_01115); pyridoxal 5'-phosphate synthase pdxT subunit: pdxT (V1501_01110).
O-Phospho-4-hydroxy-L-threonine => 4-Hydroxy-L-threonine. O-Phospho-4-hydroxy-L-threonine + H2O <=> 4-Hydroxy-L-threonine + Orthophosphate (R05086, EC 4.2.3.1). Catalysed by threonine synthase: V1501_10845.
Pyridoxal => Pyridoxal phosphate. ATP + Pyridoxal <=> ADP + Pyridoxal phosphate (R00174, EC 2.7.1.35). Catalysed by pyridoxine kinase: pdxK (V1501_20690).
Pyridoxine => Pyridoxine phosphate. ATP + Pyridoxine <=> ADP + Pyridoxine phosphate (R01909, EC 2.7.1.35). Catalysed by pyridoxine kinase: pdxK.
Pyridoxamine => Pyridoxamine phosphate. ATP + Pyridoxamine <=> ADP + Pyridoxamine phosphate (R02493, EC 2.7.1.35). Catalysed by pyridoxine kinase: pdxK.

This pathway is Vitamin B6 metabolism - Paraperibacillus esterisolvens.
KEGG pathway pest00750
Class: Metabolism > Metabolism of cofactors and vitamins

Modules complete in this genome
Pyridoxal phosphate biosynthesis, R5P + glyceraldehyde-3P + glutamine => pyridoxal-P (M00916)
